L-phenylalanine degradation in Apis cerana

Class: Amino-acid degradation. Proteins placed by automatic annotation (unreviewed entries).

Sub-pathway: acetoacetate and fumarate from L-phenylalanine
Step 1 of 6: phenylalanine 4-monooxygenase (EC 1.14.16.1). Genes: ACCB07014 (V9IHE9)
  (6R)-L-erythro-5,6,7,8-tetrahydrobiopterin + L-phenylalanine + O2 = (4aS,6R)-4a-hydroxy-L-erythro-5,6,7,8-tetrahydrobiopterin + L-tyrosine [RHEA:20273]
